Organism: Paracoccus thiocyanatus. Proteins placed by automatic annotation (unreviewed entries).

Sub-pathway: FAD from FMN
Step 1 of 1: FAD synthase (EC 2.7.7.2); riboflavin kinase (EC 2.7.1.26). Genes: DIE28_01525 (A0A3D8PGU5)
  FMN + ATP + H(+) = FAD + diphosphate [RHEA:17237]
  riboflavin + ATP = FMN + ADP + H(+) [RHEA:14357]

Pathway: FAD biosynthesis (cofactor biosynthesis) in Paracoccus thiocyanatus.
